Organism: Psychrobacter frigidicola. Proteins placed by automatic annotation (unreviewed entries).

Sub-pathway: (R)-pantoate from 3-methyl-2-oxobutanoate
Step 1 of 2: 3-methyl-2-oxobutanoate hydroxymethyltransferase (EC 2.1.2.11). Genes: panB (ES754_07595, A0A5C7A1X9)
  (6R)-5,10-methylene-5,6,7,8-tetrahydrofolate + 3-methyl-2-oxobutanoate + H2O = 2-dehydropantoate + (6S)-5,6,7,8-tetrahydrofolate [RHEA:11824]

Sub-pathway: beta-alanine from L-aspartate
Step 1 of 1: aspartate 1-decarboxylase (EC 4.1.1.11). Genes: panD (ES754_07915, A0A5C7A189)
  L-aspartate + H(+) = beta-alanine + CO2 [RHEA:19497]

Sub-pathway: (R)-pantothenate from (R)-pantoate and beta-alanine
Step 1 of 1: pantoate--beta-alanine ligase (AMP-forming) (EC 6.3.2.1). Genes: panC (ES754_07600, A0A5C7A0Z3)
  (R)-pantoate + beta-alanine + ATP = (R)-pantothenate + AMP + diphosphate + H(+) [RHEA:10912]

Pathway: (R)-pantothenate biosynthesis (cofactor biosynthesis) in Psychrobacter frigidicola.
